Organism: Sorghum bicolor
Source: MapMan bin assignment (PLAZA 5.0)

Genes assigned to this bin (11):
LOC8070064 LOC8081890 LOC8054254 LOC8063874 LOC8064895 LOC8081891 LOC8068762 LOC8068494 LOC8059189 LOC8082152 LOC8057230

MapMan bin: Solute transport > carrier-mediated transport > APC superfamily > SulP family > sulfate transporter (SULTR)
Identifier: 24.2.3.1.1
Parent bin: Solute transport > carrier-mediated transport > APC superfamily > SulP family
